A KEGG organism pathway
Organism: Streptomyces coralus (Prokaryotes > Bacteria > Actinomycetota > Streptomyces)
Genes are placed on KEGG's reference pathway by orthology. The organism may not use every step.

Reactions:
(S)-beta-Tyrosyl-[pcp] => (S)-3-Chloro-beta-tyrosyl-[pcp]. (S)-beta-Tyrosyl-[pcp] + FADH2 + Cl- + Oxygen + H+ <=> (S)-3-Chloro-beta-tyrosyl-[pcp] + FAD + 2 H2O (R11368, EC 1.14.19.-). Catalysed by FAD-dependent halogenase: QU709_04175.
Malonyl-CoA => 6-Methylsalicylate. Acetyl-CoA + 3 Malonyl-CoA + NADPH + H+ <=> 6-Methylsalicylate + 4 CoA + 3 CO2 + NADP+ + H2O (R07253, EC 2.3.1.165). Catalysed by 6-methylsalicylic acid synthase: QU709_16605.
(R)-2-Aza-beta-tyrosyl-[pcp] => (R)-2-Aza-3-chloro-beta-tyrosyl-[pcp]. (R)-2-Aza-beta-tyrosyl-[pcp] + FADH2 + Cl- + Oxygen + H+ <=> (R)-2-Aza-3-chloro-beta-tyrosyl-[pcp] + FAD + 2 H2O (R11393, EC 1.14.19.-). Catalysed by FAD-dependent halogenase: QU709_04175.
NDP-2-amino-4-oxo-2,6-dideoxy-D-galactose <=> NDP-2-amino-2,6-dideoxy-D-galactose (R11433). Catalysed by NDP-hexose 4-ketoreductase: QU709_13675.

Other genes on the map:
QU709_43140: epoxide hydrolase [K21159]
QU709_44935: alpha/beta fold hydrolase [K21159]

This pathway is Biosynthesis of enediyne antibiotics - Streptomyces coralus.
KEGG pathway scoa01059
Class: Metabolism > Metabolism of terpenoids and polyketides
